# O-Antigen repeat unit biosynthesis - Curtobacterium citreum
KEGG pathway ccit00542
Organism: Curtobacterium citreum (Prokaryotes > Bacteria > Actinomycetota > Curtobacterium)
Genes are placed on KEGG's reference pathway by orthology. The organism may not use every step.
Class: Metabolism > Glycan biosynthesis and metabolism

## Genes
- QPK07_09515: MraY family glycosyltransferase [K02851; EC 2.7.8.33, 2.7.8.35]
